methylsalicylate biosynthesis

Organism: Musa acuminata
Source: BananaCyc enzyme list, placed on PMN pathways by enzyme name (computationally predicted pathway/genome database)

Identifier: PWY18C3-22
Pathway class: Salicylate Biosynthesis
Linked pathways: methylsalicylate -> methylsalicylate degradation -> phenylpropanoid volatiles glycoconjugation (tomato); salicylate -> salicylate biosynthesis II
Expected taxonomic range: Magnoliopsida
Expected taxonomic range: Magnoliopsida
References: PMID 9881368, 24692651, 23955880, 26197563, 16222805, 11960742, 20462477, 23383981, 12921438, 8880210, 17810266, 15283665, 17904410, 17916738, 17916698, 19131332, 21311035, 20070566, 20059742

Summary (from the reference record of this pathway):
The organic volatile methylsalicylate is one of the more than 400 identified volatile organic compounds (VOCs) in plants detected so far [PMID 9881368] which play important roles in defining taste and aroma in fruits such as tomato [PMID 24692651]. But VOCs also represent compounds involved in plant defense through luring predators to plants preyed on by pests [PMID 23955880, 26197563, 16222805] and reproductive biology by attracting pollinators [PMID 11960742, 20462477, 23383981, 12921438]. Although hundreds of VOCs have been found in tomato, methylsalicylate belongs to the few aroma and flavor forming volatile compounds which are above the range of olfactory threshold perceivable by humans. Methylsalicylate is the principal compound (98%) found in essential oil of the perennial plant wintergreen (Gaultheria procumbens) and has been frequently used as food and medicinal additive claimed to have contributed to a drop in cardiovascular mortality in the United States. On the other side, methylsalicylate has also been under investigation because of potential poisoning effects on humans [PMID 8880210]. The catalyzing enzyme, i.e. salicylate 1-O-methyltransferase has been first characterized from Clarkia breweri which is also a member of a new methyltransferase family referred to as SABATH. Salicylate is known as an hormone that is involved in systemic disease resistant in plants, also referred to as systemic acquired resistance (SAR) [PMID 17810266, 15283665, 17904410] but growing evidence points to methylsalicylate as the transmitted signal [PMID 17916738, 17916698, 19131332, 21311035]. However, in order to initiate SAR methylsalicylate must be converted back to salicylate at the target location because in many cases O-methylester of plant hormones have been shown to be ineffective (see methylsalicylate degradation). In tomato, a cDNA encoding a salicylate O-methyltransferase (SAMT1) has been identified, cloned and expressed in E. coli and subsequently subjected to biochemical assays to determine catalytic properties of the enzyme [PMID 20070566]. It could be demonstrated that the SAMT1 encoded protein was very specific for salicylate forming methylsalicylate, hence acting as a salicylate 1-O-methyltransferase. This finding was confirmed by in vivo experiments with sense and antisense transgenic plants either producing significantly more methylsalicylate than control plants or significantly less of the methylsalicylate product [PMID 20070566]. In addition, silencing SAMT1 resulted in a higher infection rate by spider mites (Tetranychus urticae) in tomato because this plant pest became virtually undetectable for their predators. The switching-off of SAMT1 also made tomato plants more prone towards the root fungus Fusarium oxysporum indicating that SAMT1 and its encoded enzyme is able to interfere with direct and indirect plant defense reactions [PMID 20059742].

Steps:
1. S-adenosyl-L-methionine + salicylate => methylsalicylate + S-adenosyl-L-homocysteine (EC 2.1.1.274; RXN-6723)
   enzyme: salicylate 1-O-methyltransferase, encoded by MA10_G31510, MA10_G31520, MA02_G08460, MA07_G21820, MA07_G21890, MA07_G21900, MA07_G21920, MA07_G21930, MA07_G21960, MA07_G21970, MA07_G21980

Genes (11): MA10_G31510, MA10_G31520, MA02_G08460, MA07_G21820, MA07_G21890, MA07_G21900, MA07_G21920, MA07_G21930, MA07_G21960, MA07_G21970, MA07_G21980
